Reactions with no subsystem in unclassified Lachnospiraceae (metagenomic species pangenome msp_1478) (part 1 of 2)
Subsystem of Gut microbiome atlas model msp_1478, a genome-scale metabolic model of unclassified Lachnospiraceae (metagenomic species pangenome msp_1478). It holds 313 reactions.

- Phosphate + PPi → H2O + Triphosphate in the cytosol. Triphosphate phosphohydrolase (EC 3.6.1.25, 3.6.1.1), no gene assigned.
- ADP + H+ + Triphosphate → ATP + PPi in the cytosol. ATP:polyphosphate phosphotransferase (EC 2.7.4.1), no gene assigned.
- AMP + H+ + Triphosphate ⇌ ADP + PPi in the cytosol. adenylate kinase (Inorganic triphosphate) (EC 2.7.4.3), no gene assigned.
- CoA + 2-Amino-acetoacetate → Acetyl-CoA + Glycine in the cytosol. Acetyl-CoA:glycine C-acetyltransferase (EC 2.3.1.29), no gene assigned.
- Acetyl-CoA + Carboxybiotin-carboxyl-carrier protein → Malonyl-CoA + Holo-[carboxylase] in the cytosol. Acetyl-CoA:carbon-dioxide ligase (ADP-forming) (EC 6.4.1.2), no gene assigned.
- 54.613 H2O + 59.98 ATP + 0.001787 NAD + 4.5e-05 NADH + 0.000335 NADPH + 0.000112 NADP + 0.000168 CoA + 0.01128 NH3 + 0.000223 FAD + 0.000223 Pyridoxal phosphate + 0.000223 S-Adenosyl-L-methionine + 0.000279 Acetyl-CoA + 0.2557 L-Glutamate + 0.000223 Heme + 0.003008 Mn2+ + 0.5953 Glycine + 0.003008 Zn2+ + 0.4991 L-Alanine + 0.2091 GTP + 0.3334 L-Lysine + 0.2342 L-Aspartate + 0.000223 GSH + 0.00376 Sulfate + 0.2874 L-Arginine + 0.1298 CTP + 0.2557 L-Glutamine + 0.2097 L-Serine + 0.000223 TPP + 0.003008 Cu2+ + 0.1493 L-Methionine + 0.1401 UTP + 0.004512 Ca2+ + 0.05523 L-Tryptophan + 0.18 L-Phenylalanine + 0.134 L-Tyrosine + 3.1e-05 Malonyl-CoA + 9.8e-05 Succinyl-CoA + 0.08899 L-Cysteine + 0.000223 Tetrahydrofolate + 0.004512 Cl- + 0.4378 L-Leucine + 0.02481 dATP + 0.03327 Putrescine + 0.0921 L-Histidine + 0.000223 5-10-Methylenetetrahydrofolate + 0.2148 L-Proline + 0.2342 L-Asparagine + 0.003008 Co2+ + 0.4119 L-Valine + 0.2465 L-Threonine + 0.000223 10-Formyltetrahydrofolate + 0.000223 Chorismate + 0.000223 Riboflavin + 0.02561 dGTP + 0.007519 Mg + 0.006744 Spermidine + 0.2823 L-Isoleucine + 0.000223 5-Methyltetrahydrofolate + 0.02561 dCTP + 0.02481 TTP + 0.000223 Siroheme + 5.5e-05 Bactoprenyl diphosphate + 0.006767 Fe2+ + 0.006767 fe3 + 0.001345 two linked disacharide tripeptide murein units (uncrosslinked, middle of chain) + 0.000605 two disacharide linked murein units, tripeptide crosslinked tetrapeptide (A2pm->D-ala) (middle of chain) + 0.005381 two linked disacharide tetrapeptide murein units (uncrosslinked, middle of chain) + 0.005448 two disacharide linked murein units, tetrapeptide corsslinked tetrapeptide (A2pm->D-ala) (middle of chain) + 0.000673 three disacharide linked murein units (tetrapeptide crosslinked tetrapeptide (A2pm->D-ala) & tetrapeptide corsslinked tetrapeptide (A2pm->D-ala)) (middle of chain) → 59.81 ADP + 58.8062 Phosphate + 0.7498 PPi + 59.81 H+ + Biomass in the cytosol. Biomass_Bacteria, no gene assigned.
- ATP + H2CO3 + Holo-[carboxylase] ⇌ ADP + Phosphate + H+ + Carboxybiotin-carboxyl-carrier protein in the cytosol. biotin-carboxyl-carrier-protein:carbon-dioxide ligase (ADP-forming) (EC 6.3.4.14), no gene assigned.
- Acetyl-CoA + Spermidine → CoA + H+ + N8-Acetylspermidine in the cytosol. Spermidine acetyltransferase (N8) (EC 2.3.1.57), no gene assigned.
- 2 Acetyl-CoA + Spermine → 2 CoA + 2 H+ + N1,N12-Diacetylspermine in the cytosol. Spermidine acetyltransferase (spermine) (EC 2.3.1.57), no gene assigned.
- H2O + Glycodeoxycholate ⇌ Glycine + Deoxycholate in the cytosol. Glycodeoxycholate amidohydrolase (EC 3.5.1.24), no gene assigned.
- Glycine + H+ + Lipoamide ⇌ CO2 + S-aminomethyldihydrolipoamide in the cytosol. glycine-cleavage complex (lipoamide), mitochondrial (EC 1.4.4.2), no gene assigned.
- Tetrahydrofolate + S-aminomethyldihydrolipoamide ⇌ NH3 + 5-10-Methylenetetrahydrofolate + Dihydrolipoamide in the cytosol. glycine-cleavage system (lipoamide) irreversible, mitochondrial (EC 2.1.2.10), no gene assigned.
- 5-10-Methylenetetrahydrofolate + FADH2 ⇌ FAD + 5-Methyltetrahydrofolate in the cytosol. 5-Methyltetrahyfrofolate:(acceptor) oxidoreductase (EC 1.5.1.20, 1.7.99.5), no gene assigned.
- 5-10-Methylenetetrahydrofolate + dUMP + FMNH2 ⇌ FMN + Tetrahydrofolate + dTMP in the cytosol. TMDSf (EC 2.1.1.45), no gene assigned.
- CoA + Pyruvate + FMN + H+ → CO2 + Acetyl-CoA + FMNH2 in the cytosol. PDH2 (EC 1.2.7.1), no gene assigned.
- NAD + Tetrahydrofolate → NADH + 3 H+ + Folate in the cytosol. 5,6,7,8-Tetrahydrofolate:NAD+ oxidoreductase (EC 1.5.1.3), no gene assigned.
- NADP + Tetrahydrofolate → NADPH + 3 H+ + Folate in the cytosol. 5,6,7,8-Tetrahydrofolate:NADP+ oxidoreductase (EC 1.5.1.3), no gene assigned.
- Phosphate + Glycine + 2 H+ + trdrd → H2O + NH3 + Acetylphosphate + trdox in the cytosol. acetyl-phosphate ammonia:thioredoxin disulfide (EC 1.21.4.2), no gene assigned.
- H2O + Methanamine + Acetylphosphate + trdox ⇌ Phosphate + 2 H+ + Sarcosine + trdrd in the cytosol. acetyl-phosphate methylamine:thioredoxin disulfide (EC 1.21.4.3), no gene assigned.
- APS + trdrd → AMP + Sulfite + trdox in the cytosol. APSPTi (EC 1.8.4.10), no gene assigned.
- H2O + L-Methionine + trdox ⇌ trdrd + L-Methionine (R)-S-oxide in the cytosol. L-methionine:thioredoxin-disulfide S-oxidoreductase [L-methionine (EC 1.8.4.14), no gene assigned.
- H2S2O3 + O-Acetyl-L-serine + trdrd → Acetate + Sulfite + L-Cysteine + trdox in the cytosol. cysteine synthase (Thiosulfate) (EC 4.2.99.8, 2.5.1.47, 2.5.1.49), no gene assigned.
- CTP + L-Cysteine + 4-phosphopantothenate → Phosphate + H+ + CDP + (R)-4'-Phosphopantothenoyl-L-cysteine in the cytosol. phosphopantothenate-cysteine ligase (EC 6.3.2.5), no gene assigned.
- Phosphoenolpyruvate + CDP → Pyruvate + CTP in the cytosol. CTP:pyruvate O2-phosphotransferase (EC 2.7.1.40), no gene assigned.
- H2O + Cystathionine ⇌ NH3 + Pyruvate + Homocysteine in the cytosol. Cystathionine L-homocysteine-lyase (deaminating) (EC 4.4.1.8), no gene assigned.
- TPP + ALCTT ⇌ Pyruvate + 2-Hydroxyethyl-ThPP in the cytosol. 2-Acetolactate pyruvate-lyase (carboxylating) (EC 2.2.1.6), no gene assigned.
- CoA + Pyruvate + Oxidizedferredoxin → CO2 + Acetyl-CoA + H+ + Reducedferredoxin in the cytosol. rxn05938 (EC 1.2.7.1), no gene assigned.
- CO2 + H+ + Succinyl-CoA + Reducedferredoxin ⇌ CoA + 2-Oxoglutarate + Oxidizedferredoxin in the cytosol. 2-oxoglutarate synthase (rev) (EC 1.2.7.3), no gene assigned.
- 2-Oxoglutarate + 4-Hydroxy-L-glutamate ⇌ L-Glutamate + 4-Hydroxy-2-oxoglutarate in the cytosol. 4-Hydroxy-L-glutamate:2-oxoglutarate aminotransferase (EC 2.6.1.23, 2.6.1.1), no gene assigned.
- ATP + L-Glutamate + 10-Formyltetrahydrofolate → ADP + Phosphate + H+ + 10-Formyl-THF-L-glutamate in the cytosol. 10-Formyltetrahydrofolate:L-glutamate ligase (ADP-forming) (EC 6.3.2.12, 6.3.2.17), no gene assigned.
- ATP + L-Glutamate + 10-Formyl-THF-L-glutamate → ADP + Phosphate + H+ + 10-Formyl-THF-polyglutamate in the cytosol. 10-Formyltetrahydrofolyl L-glutamate:L-glutamate gamma-ligase (EC 6.3.2.17), no gene assigned.
- NADH + 2-Oxoglutarate + H+ → NAD + 2-Hydroxyglutarate in the cytosol. rxn11732 (EC 1.1.1.95), no gene assigned.
- 2 Oxidizedferredoxin + H2 → 2 H+ + 2 Reducedferredoxin in the cytosol. Reduced ferredoxin:H+ oxidoreductase (EC 1.12.7.2), no gene assigned.
- CoA + 2-Oxobutyrate + Oxidizedferredoxin ⇌ CO2 + H+ + Propionyl-CoA + Reducedferredoxin in the cytosol. 2-oxobutanoate:ferredoxin 2-oxidoreductase (CoA-propionylating) (EC 1.2.7.1, 1.2.7.2), no gene assigned.
- CO2 + H+ + S-2-(Indol-3-yl)acetyl-CoA + Reducedferredoxin → CoA + Indolepyruvate + Oxidizedferredoxin in the cytosol. 3-(indol-3-yl)pyruvate:ferredoxin oxidoreductase (EC 1.2.7.8), no gene assigned.
- Pyruvate + H+ + Protein N-pros-phosphohistidine → Phosphoenolpyruvate + Protein histidine in the cytosol. Phosphoenolpyruvate:protein-L-histidine N-pros-phosphotransferase (EC 2.7.3.9), no gene assigned.
- UDP + Phosphoenolpyruvate → Pyruvate + UTP in the cytosol. UTP:pyruvate O2-phosphotransferase (EC 2.7.1.40), no gene assigned.
- H2O + Pyruvate + Glyceraldehyde3-phosphate → Phosphate + CO2 + 1-Deoxy-D-xylulose in the cytosol. Hypothetical enzyme, no gene assigned.
- L-Tyrosine + L-Cysteine + 1-Deoxy-D-xylulose → H2O + CO2 + NH3 + Pyruvate + 2 H+ + 4-Methyl-5--2-hydroxyethyl-thiazole + 4-Hydroxy-benzylalcohol in the cytosol. thiazole synthesis from xylulose, no gene assigned.
- Pyruvate + dCTP ⇌ Phosphoenolpyruvate + dCDP in the cytosol. rxn90004 (EC 2.7.1.40), no gene assigned.
- Phosphoenolpyruvate + IDP → Pyruvate + ITP in the cytosol. ITP:pyruvate O2-phosphotransferase (EC 2.7.1.40), no gene assigned.
- Pyruvate + TTP ⇌ Phosphoenolpyruvate + dTDP in the cytosol. rxn90005 (EC 2.7.1.40), no gene assigned.
- ITP + D-fructose-6-phosphate → IDP + D-fructose-1,6-bisphosphate in the cytosol. ITP:D-fructose-6-phosphate 1-phosphotransferase (EC 2.7.1.11), no gene assigned.
- ITP + Sedoheptulose7-phosphate → IDP + Sedoheptulose 1,7-bisphosphate in the cytosol. ITP:Sedoheptulose 7-phosphate 1-phosphotransferase (EC 2.7.1.11), no gene assigned.
- NAD + 4-Hydroxy-benzylalcohol ⇌ NADH + H+ + p-Hydroxybenzaldehyde in the cytosol. 4-hydroxy-benzyl-alcohol dehydrogenase, no gene assigned.
- UTP + D-fructose-6-phosphate → UDP + D-fructose-1,6-bisphosphate in the cytosol. UTP:D-fructose-6-phosphate 1-phosphotransferase (EC 2.7.1.11), no gene assigned.
- UTP + Sedoheptulose7-phosphate → UDP + Sedoheptulose 1,7-bisphosphate in the cytosol. UTP:Sedoheptulose 7-phosphate 1-phosphotransferase (EC 2.7.1.11), no gene assigned.
- 2-Oxobutyrate + 2-Hydroxyethyl-ThPP → TPP + 2-Aceto-2-hydroxybutanoate in the cytosol. (S)-2-Aceto-2-hydroxybutanoate pyruvate-lyase (carboxylating) (EC 2.2.1.6), no gene assigned.
- TPP + D-Xylulose5-phosphate ⇌ Glyceraldehyde3-phosphate + 2-(1,2-Dihydroxyethyl)-TPP in the cytosol. D-xylulose-5-phosphate:thiamin diphosphate (EC 2.2.1.1, 2.2.1.3), no gene assigned.
- TPP + Sedoheptulose7-phosphate ⇌ ribose-5-phosphate + 2-(1,2-Dihydroxyethyl)-TPP in the cytosol. D-Sedoheptulose-7-phosphate:thiamin diphosphate (EC 2.2.1.1), no gene assigned.
- CTP + D-fructose-6-phosphate → CDP + D-fructose-1,6-bisphosphate in the cytosol. CTP:D-fructose-6-phosphate 1-phosphotransferase (EC 2.7.1.11), no gene assigned.
- CTP + Sedoheptulose7-phosphate → CDP + Sedoheptulose 1,7-bisphosphate in the cytosol. CTP:Sedoheptulose 7-phosphate 1-phosphotransferase (EC 2.7.1.11), no gene assigned.
- CTP + 1,2-didodecanoyl-sn-glycerol 3-phosphate ⇌ PPi + CDP-1,2-didodecanoylglycerol in the cytosol. CDP-diacylglycerol synthetase (n-C12:0) (EC 2.7.7.41), no gene assigned.
- Glycerol-3-phosphate + CDP-1,2-didodecanoylglycerol ⇌ CMP + Phosphatidylglycerophosphate didodecanoyl in the cytosol. Phosphatidylglycerol synthase (n-C12:0) (EC 2.7.8.5), no gene assigned.
- CTP + 1,2-ditetradecanoyl-sn-glycerol 3-phosphate ⇌ PPi + CDP-1,2-ditetradecanoylglycerol in the cytosol. CDP-diacylglycerol synthetase (n-C14:0) (EC 2.7.7.41), no gene assigned.
- Glycerol-3-phosphate + CDP-1,2-ditetradecanoylglycerol ⇌ CMP + Phosphatidylglycerophosphate ditetradecanoyl in the cytosol. Phosphatidylglycerol synthase (n-C14:0) (EC 2.7.8.5), no gene assigned.
- CTP + 1,2-ditetradec-7-enoyl-sn-glycerol 3-phosphate ⇌ PPi + CDP-1,2-ditetradec-7-enoylglycerol in the cytosol. CDP-diacylglycerol synthetase (n-C14:1) (EC 2.7.7.41), no gene assigned.
- Glycerol-3-phosphate + CDP-1,2-ditetradec-7-enoylglycerol ⇌ CMP + Phosphatidylglycerophosphate ditetradec-7-enoyl in the cytosol. Phosphatidylglycerol synthase (n-C14:1) (EC 2.7.8.5), no gene assigned.
- CTP + 1,2-dihexadecanoyl-sn-glycerol 3-phosphate ⇌ PPi + CDP-1,2-dihexadecanoylglycerol in the cytosol. CDP-diacylglycerol synthetase (n-C16:0) (EC 2.7.7.41), no gene assigned.
- Glycerol-3-phosphate + CDP-1,2-dihexadecanoylglycerol → CMP + Phosphatidylglycerophosphate dihexadecanoyl in the cytosol. Phosphatidylglycerol synthase (n-C16:0) (EC 2.7.8.5), no gene assigned.
- CTP + 1,2-dihexadec-9-enoyl-sn-glycerol 3-phosphate ⇌ PPi + CDP-1,2-dihexadec-9-enoylglycerol in the cytosol. CDP-diacylglycerol synthetase (n-C16:1) (EC 2.7.7.41), no gene assigned.
- Glycerol-3-phosphate + CDP-1,2-dihexadec-9-enoylglycerol ⇌ CMP + Phosphatidylglycerophosphate dihexadec-9-enoyl in the cytosol. Phosphatidylglycerol synthase (n-C16:1) (EC 2.7.8.5), no gene assigned.
- CTP + 1,2-dioctadecanoyl-sn-glycerol 3-phosphate ⇌ PPi + CDP-1,2-dioctadecanoylglycerol in the cytosol. CDP-diacylglycerol synthetase (n-C18:0) (EC 2.7.7.41), no gene assigned.
- Glycerol-3-phosphate + CDP-1,2-dioctadecanoylglycerol ⇌ CMP + Phosphatidylglycerophosphate dioctadecanoyl in the cytosol. Phosphatidylglycerol synthase (n-C18:0) (EC 2.7.8.5), no gene assigned.
- CTP + 1,2-dioctadec-11-enoyl-sn-glycerol 3-phosphate ⇌ PPi + CDP-1,2-dioctadec-11-enoylglycerol in the cytosol. CDP-diacylglycerol synthetase (n-C18:1) (EC 2.7.7.41), no gene assigned.
- Glycerol-3-phosphate + CDP-1,2-dioctadec-11-enoylglycerol ⇌ CMP + Phosphatidylglycerophosphate dioctadec-11-enoyl in the cytosol. Phosphatidylglycerol synthase (n-C18:1) (EC 2.7.8.5), no gene assigned.
- CTP + flavodoxin (reduced) ⇌ H2O + dCTP + flavodoxin (oxidized) in the cytosol. ribonucleoside-triphosphate reductase (CTP) (flavodoxin), no gene assigned.
- NADPH + H+ + flavodoxin (oxidized) ⇌ NADP + flavodoxin (reduced) in the cytosol. flavodoxin reductase (NADPH) (EC 1.18.1.2), no gene assigned.
- ATP + flavodoxin (reduced) ⇌ H2O + dATP + flavodoxin (oxidized) in the cytosol. ribonucleoside-triphosphate reductase (ATP) (flavodoxin), no gene assigned.
- H+ + dATP + 3-Phosphoglycerate ⇌ dADP + 1,3-Bisphospho-D-glycerate in the cytosol. rxn90003 (EC 2.7.2.3), no gene assigned.
- H+ + 3-Phosphoglycerate + dGTP ⇌ 1,3-Bisphospho-D-glycerate + dGDP in the cytosol. rxn90002 (EC 2.7.2.3), no gene assigned.
- CTP + Mevalonic acid → CDP + 5-phosphomevalonate in the cytosol. mevalonate kinase (ctp) (EC 2.7.1.36), no gene assigned.
- CTP + 1,2-diisoheptadecanoyl-sn-glycerol 3-phosphate ⇌ PPi + CDP-1,2-diisoheptadecanoylglycerol in the cytosol. isoheptadecanoyl-phosphatidate cytidylyltransferase (EC 2.7.7.41), no gene assigned.
- Glycerol-3-phosphate + CDP-1,2-diisoheptadecanoylglycerol → CMP + Diisoheptadecanoylphosphatidylglycerophosphate in the cytosol. isoheptadecanoyl-CDPdiacylglycerol:sn-glycerol-3-phosphate 3-phosphatidyltransferase (EC 2.7.8.5), no gene assigned.
- CTP + 1,2-dianteisoheptadecanoyl-sn-glycerol 3-phosphate ⇌ PPi + CDP-1,2-dianteisoheptadecanoylglycerol in the cytosol. anteisoheptadecanoyl-phosphatidate cytidylyltransferase (EC 2.7.7.41), no gene assigned.
- Glycerol-3-phosphate + CDP-1,2-dianteisoheptadecanoylglycerol → CMP + Dianteisoheptadecanoylphosphatidylglycerophosphate in the cytosol. anteisoheptadecanoyl-CDPdiacylglycerol:sn-glycerol-3-phosphate 3-phosphatidyltransferase (EC 2.7.8.5), no gene assigned.
- CTP + 1,2-diisotetradecanoyl-sn-glycerol 3-phosphate ⇌ PPi + CDP-1,2-diisotetradecanoylglycerol in the cytosol. isotetradecanoyl-phosphatidate cytidylyltransferase (EC 2.7.7.41), no gene assigned.
- Glycerol-3-phosphate + CDP-1,2-diisotetradecanoylglycerol → CMP + Diisotetradecanoylphosphatidylglycerophosphate in the cytosol. isotetradecanoyl-CDPdiacylglycerol:sn-glycerol-3-phosphate 3-phosphatidyltransferase (EC 2.7.8.5), no gene assigned.
- CTP + 1,2-diisopentadecanoyl-sn-glycerol 3-phosphate ⇌ PPi + CDP-1,2-diisopentadecanoylglycerol in the cytosol. isopentadecanoyl-phosphatidate cytidylyltransferase (EC 2.7.7.41), no gene assigned.
- Glycerol-3-phosphate + CDP-1,2-diisopentadecanoylglycerol → CMP + Diisopentadecanoylphosphatidylglycerophosphate in the cytosol. isopentadecanoyl-CDPdiacylglycerol:sn-glycerol-3-phosphate 3-phosphatidyltransferase (EC 2.7.8.5), no gene assigned.
- CTP + 1,2-dianteisopentadecanoyl-sn-glycerol 3-phosphate ⇌ PPi + CDP-1,2-dianteisopentadecanoylglycerol in the cytosol. anteisopentadecanoyl-phosphatidate cytidylyltransferase (EC 2.7.7.41), no gene assigned.
- Glycerol-3-phosphate + CDP-1,2-dianteisopentadecanoylglycerol → CMP + Dianteisopentadecanoylphosphatidylglycerophosphate in the cytosol. anteisopentadecanoyl-CDPdiacylglycerol:sn-glycerol-3-phosphate 3-phosphatidyltransferase (EC 2.7.8.5), no gene assigned.
- CTP + 1,2-diisohexadecanoyl-sn-glycerol 3-phosphate ⇌ PPi + CDP-1,2-diisohexadecanoylglycerol in the cytosol. isohexadecanoyl-phosphatidate cytidylyltransferase (EC 2.7.7.41), no gene assigned.
- Glycerol-3-phosphate + CDP-1,2-diisohexadecanoylglycerol → CMP + Diisohexadecanoylphosphatidylglycerophosphate in the cytosol. isohexadecanoyl-CDPdiacylglycerol:sn-glycerol-3-phosphate 3-phosphatidyltransferase (EC 2.7.8.5), no gene assigned.
- trdrd + Ribonucleoside diphosphate → H2O + 2'-Deoxyribonucleoside diphosphate + trdox in the cytosol. 2'-Deoxyribonucleoside diphosphate:oxidized-thioredoxin (EC 1.17.4.1), no gene assigned.
- Ribonucleoside triphosphate + trdrd → H2O + 2'-Deoxyribonucleoside triphosphate + trdox in the cytosol. 2'-Deoxyribonucleoside triphosphate:oxydized-thioredoxin (EC 1.17.4.2), no gene assigned.
- Phosphate + 2 H+ + BET + trdrd → H2O + Acetylphosphate + (CH3)3N + trdox in the cytosol. acetyl-phosphate trimethylamine:thioredoxin disulfide (EC 1.21.4.4), no gene assigned.
- H2O + Taurodeoxycholate ⇌ Taurine + Deoxycholate in the cytosol. Taurodeoxycholate amidohydrolase (EC 3.5.1.24), no gene assigned.
- ATP + D-Fructose → ADP + D-fructose-6-phosphate in the cytosol. ATP:D-fructose 6-phosphotransferase (EC 2.7.1.1, 2.7.1.4), no gene assigned.
- PPi + D-fructose-6-phosphate → Phosphate + H+ + D-fructose-1,6-bisphosphate in the cytosol. Pyrophosphate:D-fructose-6-phosphate 1-phosphotransferase (EC 2.7.1.90), no gene assigned.
- D-glucose-6-phosphate ⇌ D-fructose-6-phosphate in the cytosol. D-Glucose-6-phosphate ketol-isomerase (EC 5.3.1.9), no gene assigned.
- NADP + trans-1,2-Dihydrobenzene-1,2-diol → NADPH + H+ + Catechol in the cytosol. trans-1,2-dihydrobenzene-1,2-diol:NADP+ oxidoreductase (EC 1.3.1.20), no gene assigned.
- 2 S + Dethiobiotin → BIOT + H2S in the cytosol. Dethiobiotin:sulfur sulfurtransferase (EC 2.8.1.6), no gene assigned.
- ATP + H+ + BIOT + Apo-[acetyl-CoA carboxylase] → PPi + AMP + Holo-[acetyl-CoA carboxylase] in the cytosol. Biotin:apo-[acetyl-CoA:carbondioxide ligase (ADP-forming)] ligase (EC 6.3.4.15), no gene assigned.
- H2O + S-Ribosylhomocysteine → D-Ribose + Homocysteine in the cytosol. S-(5-deoxy-D-ribos-5-yl)-L-homocysteine homocysteine-lyase (EC 4.4.1.21), no gene assigned.
- H2O + Nebularine ⇌ D-Ribose + Purine in the cytosol. N-D-ribosylpurine ribohydrolase (EC 3.2.2.1), no gene assigned.
- Citrate ⇌ Isocitrate in the cytosol. citrate hydro-lyase (EC 4.2.1.3), no gene assigned.
- H2O + Lactose-6-phosphate → Phosphate + H+ + LACT in the cytosol. Lactose 6-phosphate galactohydrolase (EC 3.2.1.23), no gene assigned.
- H2O + LACT → D-Glucose + Galactose in the cytosol. Lactose galactohydrolase (EC 3.2.1.108, 3.2.1.23), no gene assigned.
- ATP + D-Glucose → ADP + beta-D-Glucose 6-phosphate in the cytosol. Glucokinase (EC 2.7.1.2), no gene assigned.
- beta D-Galactose ⇌ Galactose in the cytosol. aldose-1-epimerase (EC 5.1.3.3), no gene assigned.
- NADH + H+ + 2-Butenoate → NAD + Butyrate in the cytosol. butanoate:NAD+ delta2-oxidoreductase (EC 1.3.1.31), no gene assigned.
- NADPH + H+ + 5-Dehydroshikimate → NADP + Shikimate in the cytosol. Shikimate:NADP+ 5-oxidoreductase (EC 1.1.1.25), no gene assigned.
- H2O + Allantoin → H+ + Allantoate in the cytosol. Allantoin amidohydrolase (EC 3.5.2.5), no gene assigned.
- 2 H2O + 2 H+ + Allantoate → CO2 + 2 NH3 + Ureidoglycolate in the cytosol. allantoate amidohydrolase (EC 3.5.3.9), no gene assigned.
- H2O + 3-Lysolecithin → Carboxylic acid + H+ + Glycerophosphocholine in the cytosol. 2-Acyl-sn-glycero-3-phosphocholine acylhydrolase (EC 3.1.1.5), no gene assigned.
- H2O + Oleate → (R)-10-Hydroxystearate in the cytosol. (R)-10-Hydroxystearate 10-hydro-lyase (EC 4.2.1.53), no gene assigned.
- H2O + NAD + 2-Propyn-1-al → NADH + 2 H+ + Propynoate in the cytosol. 2-Propyn-1-al:NAD+ oxidoreductase (EC 1.2.1.3), no gene assigned.
- dTDPglucose ⇌ dTDP-galactose in the cytosol. dTDPglucose 4-epimerase (EC 5.1.3.2), no gene assigned.
- H2O + 3'-Ribonucleotide → Phosphate + H+ + Ribonucleoside in the cytosol. 3'-Ribonucleotide phosphohydrolase (EC 3.1.3.6), no gene assigned.
- H2O + 2',3'-Cyclic nucleotide → Nucleoside 3'-phosphate in the cytosol. Nucleoside-2',3'-cyclic-phosphate 3'-nucleotidohydrolase (EC 3.1.4.16), no gene assigned.
- H2O + Galactosylglycerol → Glycerol + Galactose in the cytosol. Galactosylglycerol galactohydrolase (EC 3.2.1.23), no gene assigned.
- 2 S-Adenosyl-L-methionine + 2 H+ + Uroporphyrin III ⇌ 2 S-Adenosyl-homocysteine + Sirohydrochlorin in the cytosol. S-Adenosyl-L-methionine:uroporphyrin-III C-methyltransferase (EC 2.1.1.107), no gene assigned.
- S-Adenosyl-L-methionine + Arsenite ⇌ S-Adenosyl-homocysteine + 2 H+ + Methylarsonate in the cytosol. S-adenosyl-L-methionine:arsenite As-methyltransferase (EC 2.1.1.137), no gene assigned.
- 2 S-Adenosyl-L-methionine + UroporphyrinogenIII ⇌ 2 S-Adenosyl-homocysteine + 4 H+ + Sirohydrochlorin in the cytosol. uroporphyrinogen methyltransferase (EC 2.1.1.107), no gene assigned.
- Fe2+ + Sirohydrochlorin ⇌ 2 H+ + Siroheme in the cytosol. sirohydrochlorin ferrochelatase, no gene assigned.
- H2O + Digalactosylceramide → Galactose + Cerebroside in the cytosol. Digalactosylceramide galactohydrolase (EC 3.2.1.22), no gene assigned.
- H2O + N-Acetylmuramoyl-Ala ⇌ L-Alanine + N-Acetyl-D-muramoate in the cytosol. N-Acetylmuramoyl-Ala amidohydrolase (EC 3.5.1.28), no gene assigned.
- H2O + N-Acetylmuramoyl-Ala ⇌ L-Alanine + N-Acetylmuramate in the cytosol. N-Acetylmuramoyl-Ala amidohydrolase (EC 3.5.1.28), no gene assigned.
- H2O + Globoside → N-Acetyl-D-chondrosamine + Trihexosylceramide in the cytosol. Trihexosylceramide N-acetylhexosaminohydrolase (EC 3.2.1.52), no gene assigned.
- H2O + 1-Alkenylglycerophosphocholine → H+ + Glycerophosphocholine + Alkenate in the cytosol. 1-(1-Alkenyl)-sn-glycero-3-phosphocholine acylhydrolase (EC 3.1.1.5), no gene assigned.
- H2O + ATP + Selenomethionine ⇌ Phosphate + PPi + Se-Adenosylselenomethionine in the cytosol. ATP:L-methione S-adenosyltransferase (EC 2.5.1.6), no gene assigned.
- NADPH + H+ + GDP-4-oxo-L-rhamnose → NADP + GDP-L-rhamnose in the cytosol. dTDP-6-deoxy-L-mannose:NADP+ 4-oxidoreductase (EC 1.1.1.133), no gene assigned.
- NAD + 5beta-Cholestane-3alpha,7alpha,26-triol ⇌ NADH + H+ + 3alpha,7alpha-Dihydroxy-5beta-cholestan-26-al in the cytosol. rxn03282 (EC 1.1.1.1), no gene assigned.
- H2O + NAD + 3alpha,7alpha-Dihydroxy-5beta-cholestan-26-al → NADH + 2 H+ + 3alpha,7alpha-Dihydroxy-5beta-cholestanate in the cytosol. 3alpha,7alpha-Dihydroxy-5beta-cholestan-26-al:NAD+ oxidoreductase (EC 1.2.1.3), no gene assigned.
- UDP-N-acetylglucosamine + N-acetylmuramoyl-L-alanyl-D-glutamyl-L-lysyl-D-alanyl-D-alanine-diphosphoundecaprenol ⇌ UDP + Undecaprenyl-diphospho-N-acetylmuramoyl-(N-acetylglucosamine)-L-alanyl-D-glutamyl-L-lysyl-D-alanyl-D-alanine in the cytosol. UDP-N-acetylglucosamine-N-acetylmuramyl-(pentapeptide)pyrophosphoryl-undecaprenol N-acetylglucosamine transferase (EC 2.4.1.227), no gene assigned.
- ATP + NH3 + Undecaprenyl-diphospho-N-acetylmuramoyl-(N-acetylglucosamine)-L-alanyl-D-glutamyl-L-lysyl-D-alanyl-D-alanine → ADP + Phosphate + H+ + Undecaprenyl-diphospho-N-acetylmuramoyl-(N-acetylglucosamine)-L-alanyl-D-glutaminyl-L-lysyl-D-alanyl-D-alanine in the cytosol. Undecaprenyl-diphospho-N-acetylmuramoyl-(N-acetylglucosamine)- (EC 6.3.1.2), no gene assigned.
- ATP + NH3 + Undecaprenyl-diphospho-N-acetylmuramoyl--N-acetylglucosamine-L-ala-D-glu-meso-2-6-diaminopimeloyl-D-ala-D-ala → ADP + Phosphate + H+ + Undecaprenyl-diphospho-N-acetylmuramoyl-(N-acetylglucosamine)-L-alanyl-D-glutaminyl-meso-2,6-diaminopimeloyl-D-alanyl-D-alanine in the cytosol. Undecaprenyl-diphospho-N-acetylmuramoyl-(N-acetylglucosamine)- (EC 6.3.1.2), no gene assigned.
- H2O + GA1 → Galactose + GA2 in the cytosol. Gal-beta1->3GalNAc-beta1->4Gal-beta1->4Glc-beta1->1'Cer (EC 3.2.1.23), no gene assigned.
- H2O + GA2 → N-Acetyl-D-chondrosamine + LacCer in the cytosol. beta-D-Galactosyl-1,4-beta-D-glucosylceramide (EC 3.2.1.52), no gene assigned.
- HCN + Thioglycol ⇌ H+ + Ethanol + Thiocyanate in the cytosol. Mercaptoethanol:cyanide sulfurtransferase (EC 2.8.1.2), no gene assigned.
- trans-3-Chloro-2-propene-1-ol → 2 H+ + 3-Chloroallyl aldehyde in the cytosol. rxn03548 (EC 1.1.1.1), no gene assigned.
- H2O + 3-Chloroallyl aldehyde → 3 H+ + cis-3-Chloroacrylic acid in the cytosol. ADPglucose:sn-glycerol-3-phosphate 2-beta-D-glucosyltransferase (EC 1.2.1.3), no gene assigned.
- cis-3-Chloro-2-propene-1-ol → 2 H+ + 3-Chloroallyl aldehyde in the cytosol. rxn03549 (EC 1.1.1.1), no gene assigned.
- Phosphate + H+ + Lacto-N-biose ⇌ N-Acetyl-D-glucosamine + D-Galactose 1-phosphate in the cytosol. beta-D-Galactopyranosyl-(13)-N-acetyl-D-hexosamine:phosphate (EC 2.4.1.211), no gene assigned.
- Isopentenyldiphosphate + all-trans-Hexaprenyl diphosphate → PPi + all-trans-Heptaprenyl diphosphate in the cytosol. trans-hexaprenyltranstransferase (EC 2.5.1.30), no gene assigned.
- Isopentenyldiphosphate + all-trans-Heptaprenyl diphosphate → PPi + Farnesylfarnesylgeraniol in the cytosol. rxn12008 (EC 2.5.1.-), no gene assigned.
- Isopentenyldiphosphate + Farnesylfarnesylgeraniol → PPi + Solanesyl diphosphate in the cytosol. (E)-octaprenyl-diphosphate:isopentenyl-diphosphate (EC 2.5.1.11), no gene assigned.
- Isopentenyldiphosphate + Solanesyl diphosphate → PPi + all trans Decaprenyl diphosphate in the cytosol. (E)-nonaprenyl-diphosphate:isopentenyl-diphosphatenonaprenyltranstransferase (EC 2.5.1.-), no gene assigned.
- Isopentenyldiphosphate + all trans Decaprenyl diphosphate → PPi + Bactoprenyl diphosphate in the cytosol. di-trans,poly-cis-decaprenyl-diphosphate:isopentenyl-diphosphate (EC 2.5.1.31), no gene assigned.
- Undecaprenyl-diphospho-N-acetylmuramoyl--N-acetylglucosamine-L-ala-D-glu-meso-2-6-diaminopimeloyl-D-ala-D-ala + two linked disacharide pentapeptide murein units (uncrosslinked, middle of chain) ⇌ Bactoprenyl diphosphate + three linked disacharide pentapeptide murein units (uncrosslinked, middle of chain) in the cytosol. murein polymerizing transglycosylase 2 (three linked units), no gene assigned.
- three linked disacharide pentapeptide murein units (uncrosslinked, middle of chain) ⇌ 2 D-Alanine + three disacharide linked murein units (pentapeptide crosslinked tetrapeptide (A2pm->D-ala) tetrapeptide corsslinked tetrapeptide (A2pm->D-ala)) (middle of chain) in the cytosol. murein crosslinking transpeptidase 1A:(A2pm->D-ala) (periplasm), no gene assigned.
- H2O + two disacharide linked murein units, pentapeptide crosslinked tetrapeptide (A2pm->D-ala) (middle of chain) ⇌ D-Alanine + two disacharide linked murein units, tetrapeptide corsslinked tetrapeptide (A2pm->D-ala) (middle of chain) in the cytosol. murein D,D-carboxypeptidase (murein5px4p) (periplasm) (EC 3.4.16.4), no gene assigned.
- H2O + three disacharide linked murein units (pentapeptide crosslinked tetrapeptide (A2pm->D-ala) tetrapeptide corsslinked tetrapeptide (A2pm->D-ala)) (middle of chain) ⇌ D-Alanine + three disacharide linked murein units (tetrapeptide crosslinked tetrapeptide (A2pm->D-ala) & tetrapeptide corsslinked tetrapeptide (A2pm->D-ala)) (middle of chain) in the cytosol. murein D,D-carboxypeptidase (murein5px4px4p) (periplasm) (EC 3.4.16.4), no gene assigned.
- H2O + two linked disacharide pentapeptide murein units (uncrosslinked, middle of chain) ⇌ D-Alanine + two linked disacharide pentapeptide and tetrapeptide murein units (uncrosslinked, middle of chain) in the cytosol. murein D,D-carboxypeptidase (murein5p5p) (periplasm) (EC 3.4.16.4), no gene assigned.
- H2O + two linked disacharide pentapeptide and tetrapeptide murein units (uncrosslinked, middle of chain) ⇌ D-Alanine + two linked disacharide tetrapeptide murein units (uncrosslinked, middle of chain) in the cytosol. murein D,D-carboxypeptidase (murein5p4p) (periplasm) (EC 3.4.16.4), no gene assigned.
- H2O + two linked disacharide pentapeptide and tripeptide murein units (uncrosslinked, middle of chain) ⇌ D-Alanine + two linked disacharide tetrapeptide and tripeptide murein units (uncrosslinked, middle of chain) in the cytosol. murein D,D-carboxypeptidase (murein5p3p) (periplasm) (EC 3.4.16.4), no gene assigned.
- H2O + two linked disacharide tetrapeptide and tripeptide murein units (uncrosslinked, middle of chain) ⇌ D-Alanine + two linked disacharide tripeptide murein units (uncrosslinked, middle of chain) in the cytosol. murein L,D-carboxypeptidase (murein4p3p) (periplasm) (EC 3.4.17.13), no gene assigned.
- H2O + two disacharide linked murein units, pentapeptide crosslinked tetrapeptide (A2pm->D-ala) (middle of chain) ⇌ two linked disacharide pentapeptide and tetrapeptide murein units (uncrosslinked, middle of chain) in the cytosol. murein D,D-endopeptidase (murein5px4p) (periplasm), no gene assigned.
- H2O + 5'-Ribonucleotide → Phosphate + H+ + Ribonucleoside in the cytosol. 5'-ribonucleotide phosphohydrolase (EC 3.1.3.5), no gene assigned.
- H2O + O2 + Prenyl-L-cysteine → H2O2 + L-Cysteine + Prenal in the cytosol. S-prenyl-L-cysteine:oxygen oxidoreductase (EC 1.8.3.5), no gene assigned.
- NADH + NH3 + 2-Oxo acid → H2O + NAD + alpha-Amino acid in the cytosol. rxn05778 (EC 1.4.1.1, 1.4.1.2, 1.4.1.3, 1.4.1.4, 1.4.1.5, 1.4.1.7, 1.4.1.8, 1.4.1.9, 1.4.1.10, 1.4.1.12, 1.4.1.15, 1.4.1.19, 1.4.1.20), no gene assigned.
- NADPH + NH3 + 2-Oxo acid → H2O + NADP + alpha-Amino acid in the cytosol. rxn05779 (EC 1.4.1.1, 1.4.1.2, 1.4.1.3, 1.4.1.4, 1.4.1.5, 1.4.1.7, 1.4.1.8, 1.4.1.9, 1.4.1.10, 1.4.1.12, 1.4.1.15, 1.4.1.19, 1.4.1.20), no gene assigned.
- H2O + NAD + RCHO → NADH + Carboxylic acid + 2 H+ in the cytosol. Aldehyde:NAD+ oxidoreductase (EC 1.2.1.3), no gene assigned.
- NADH + H+ + Ketone → NAD + Secondary alcohol in the cytosol. Secondary_alcohol:NAD+ oxidoreductase (EC 1.1.1.1), no gene assigned.
- 2 S-Adenosyl-L-methionine + S + Dethiobiotin → 2 L-Methionine + BIOT + 2 5'-Deoxyadenosine in the cytosol. Dethiobiotin:sulfur sulfurtransferase (EC 2.8.1.6), no gene assigned.
- S-Adenosyl-L-methionine + Dihydroflavodoxin + [Formate C-acetyltransferase]-glycine ⇌ L-Methionine + 5'-Deoxyadenosine + Flavodoxin semiquinone + [Formate C-acetyltransferase]-glycin-2-yl radical in the cytosol. Formate acetyltransferase-glycine (EC 1.97.1.4), no gene assigned.
- 2 H2O + Lecithin → 2 Carboxylic acid + 2 H+ + Glycerophosphocholine in the cytosol. 2-Lysophosphatidylcholine acylhydrolase (EC 3.1.1.5), no gene assigned.
- NADH + H+ + trans-2,3-Dehydroacyl-[acyl-carrier protein] → NAD + Acyl-[acyl-carrier protein] in the cytosol. acyl-[acyl-carrier-protein]:NAD+ oxidoreductase (EC 1.3.1.9), no gene assigned.
- NADH + H+ + Q → NAD + QH2 in the cytosol. NADH:ubiquinone oxidoreductase (EC 1.6.5.3), no gene assigned.